Paenibacillus sp. KN14-4R
=========================

Carbohydrate-active enzymes of this genome, by CAZy family (locus or protein name [GenBank protein]).
Taxonomy ID: 3445773
Lineage: cellular organisms; Bacteria; Bacillati; Bacillota; Bacilli; Caryophanales; Paenibacillaceae; Paenibacillus; unclassified Paenibacillus
Glycoside Hydrolases (GH) in 25 proteins; GlycosylTransferases (GT) in 35 proteins; Carbohydrate Esterases (CE) in 13 proteins; Carbohydrate-Binding Modules (CBM) in 8 proteins

GH2
  ACSBOP_20225 (EbgA) [XZF99586.1]
GH3
  ACSBOP_17315 (NagZ) [XZF99066.1]
  ACSBOP_11030 [XZF97884.1]
  ACSBOP_06140 (NagZ) [XZG00878.1]
  ACSBOP_09910 (NagZ) [XZG01572.1]
GH4
  ACSBOP_06405 [XZG00930.1]
GH13
  ACSBOP_08250 [XZG01260.1]
  ACSBOP_04140 (TreC) [XZG00529.1]
  ACSBOP_18480 [XZF99275.1]
GH14+CBM20
  ACSBOP_00290 [XZG01653.1]
GH15
  ACSBOP_16720 [XZF98953.1]
GH18
  ACSBOP_08640 [XZG01333.1]
  ACSBOP_04425 [XZG01701.1]
GH23
  ACSBOP_07160 [XZG01061.1]
  ACSBOP_15630 [XZF98752.1]
GH25
  ACSBOP_05185 [XZG00699.1]
GH26
  ACSBOP_00260 [XZF99843.1]
GH35
  ACSBOP_02945 [XZG01680.1]
GH36
  ACSBOP_06395 [XZG00928.1]
GH63
  ACSBOP_14815 [XZF98601.1]
GH65
  ACSBOP_18485 [XZF99276.1]
GH126
  ACSBOP_02740 [XZG00288.1]
GH171
  ACSBOP_17320 [XZF99067.1]
GH179
  ACSBOP_02990 [XZG00334.1]
GT2
  ACSBOP_16835 [XZF98973.1]
  ACSBOP_18050 [XZG01854.1]
  ACSBOP_16935 [XZF98993.1]
  ACSBOP_18755 [XZF99329.1]
  ACSBOP_02755 [XZG01677.1]
  ACSBOP_04220 [XZG00545.1]
  ACSBOP_02620 [XZG00266.1]
  ACSBOP_18730 [XZF99324.1]
GT4
  ACSBOP_04975 [XZG00661.1]
  ACSBOP_10085 [XZG01604.1]
  ACSBOP_13595 (BshA) [XZF98371.1]
  ACSBOP_10140 [XZG01614.1]
  ACSBOP_08385 [XZG01286.1]
  ACSBOP_16715 [XZF98952.1]
  ACSBOP_15045 [XZF98646.1]
  ACSBOP_01765 [XZG00111.1]
GT5
  ACSBOP_08245 (GlgA) [XZG01259.1]
GT26
  ACSBOP_17955 [XZF99179.1]
  ACSBOP_00555 [XZF99897.1]
GT28
  ACSBOP_15595 [XZF98747.1]
  ACSBOP_07360 (MurG) [XZG01098.1]
  ACSBOP_16840 [XZF98974.1]
  ACSBOP_16915 [XZF98989.1]
GT39
  ACSBOP_16420 [XZF98902.1]
GT51
  ACSBOP_19485 [XZG01865.1]
  ACSBOP_07850 [XZG01189.1]
  ACSBOP_08750 [XZG01355.1]
GT119
  ACSBOP_07355 (SpovE) [XZG01097.1]
  ACSBOP_16975 [XZF99001.1]
  ACSBOP_07930 (FtsW) [XZG01203.1]
  ACSBOP_05750 [XZG00804.1]
GTnc
  ACSBOP_00730 (PseG) [XZF99931.1]
  ACSBOP_04225 (fragment) [XZG00546.1]
GTnc+GT4
  ACSBOP_04205 [XZG00542.1]
CE4
  ACSBOP_08610 [XZG01327.1]
  ACSBOP_12675 [XZF98196.1]
  ACSBOP_08435 [XZG01295.1]
  ACSBOP_04320 [XZG00562.1]
  ACSBOP_01500 (PdaB) [XZG00078.1]
  ACSBOP_03090 [XZG00353.1]
  ACSBOP_13925 [XZF98435.1]
  ACSBOP_09495 [XZG01495.1]
  ACSBOP_12400 [XZF98146.1]
  ACSBOP_02790 [XZG00297.1]
CE9
  ACSBOP_15865 (NagA) [XZF98797.1]
  ACSBOP_10690 (NagA) [XZF97820.1]
CE14
  ACSBOP_13600 (Bshb1) [XZF98372.1]
CBM48+GH13
  ACSBOP_08230 (GlgB) [XZG01750.1]
CBM50
  ACSBOP_17180 [XZF99041.1]
  ACSBOP_19735 [XZF99494.1]
  ACSBOP_08855 [XZG01374.1]
  ACSBOP_04270 [XZG00553.1]
CBM50+CBM50
  ACSBOP_05835 [XZG00821.1]
CBM54
  ACSBOP_16040 [XZF98829.1]